Pyridoxine 5'-phosphate biosynthesis in Marinomonas ushuaiensis DSM 15871

Class: Cofactor biosynthesis. Proteins placed by automatic annotation (unreviewed entries).

Sub-pathway: pyridoxine 5'-phosphate from D-erythrose 4-phosphate
Step 2 of 5: 4-phosphoerythronate dehydrogenase (EC 1.1.1.290). Genes: pdxB (MUS1_08990, X7E2Q2)
  4-phospho-D-erythronate + NAD(+) = (R)-3-hydroxy-2-oxo-4-phosphooxybutanoate + NADH + H(+) [RHEA:18829]
Step 3 of 5: phosphoserine transaminase (EC 2.6.1.52). Genes: serC (MUS1_05390, X7E436)
  O-phospho-L-serine + 2-oxoglutarate = 3-phosphooxypyruvate + L-glutamate [RHEA:14329]
  4-(phosphooxy)-L-threonine + 2-oxoglutarate = (R)-3-hydroxy-2-oxo-4-phosphooxybutanoate + L-glutamate [RHEA:16573]
Step 4 of 5: 4-hydroxythreonine-4-phosphate dehydrogenase (EC 1.1.1.262). Genes: pdxA (MUS1_14525, X7E5M8)
  4-(phosphooxy)-L-threonine + NAD(+) = 3-amino-2-oxopropyl phosphate + CO2 + NADH [RHEA:32275]
Step 5 of 5: pyridoxine 5'-phosphate synthase (EC 2.6.99.2). Genes: pdxJ (MUS1_05250, X7E3Y7)
  3-amino-2-oxopropyl phosphate + 1-deoxy-D-xylulose 5-phosphate = pyridoxine 5'-phosphate + phosphate + 2 H2O + H(+) [RHEA:15265]
